5-phospho-alpha-D-ribose 1-diphosphate biosynthesis in Microlunatus sagamiharensis

Class: Metabolic intermediate biosynthesis. Proteins placed by automatic annotation (unreviewed entries).

Sub-pathway: 5-phospho-alpha-D-ribose 1-diphosphate from D-ribose 5-phosphate (route I)
Step 1 of 1: ribose-phosphate diphosphokinase (EC 2.7.6.1). Genes: prs (SAMN04488544_2790, A0A1H2MW47)
  D-ribose 5-phosphate + ATP = 5-phospho-alpha-D-ribose 1-diphosphate + AMP + H(+) [RHEA:15609]
